Glutathione biosynthesis in Algibacter luteus

Class: Sulfur metabolism. Proteins placed by automatic annotation (unreviewed entries).

Sub-pathway: glutathione from L-cysteine and L-glutamate
Step 2 of 2: glutathione synthase (EC 6.3.2.3). Genes: gshB (SAMN05216261_0859, A0A1M6BRB2)
  gamma-L-glutamyl-L-cysteine + glycine + ATP = glutathione + ADP + phosphate + H(+) [RHEA:13557]
